Cellular respiration > glycolysis
Quercus lobata, MapMan bin assignment (PLAZA 5.0)

Identifier: 2.1
Parent bin: Cellular respiration
Child terms with annotated genes: Cellular respiration > glycolysis > cytosolic glycolysis (30); Cellular respiration > glycolysis > methylglyoxal degradation (12)

Cellular respiration > glycolysis > cytosolic glycolysis (30):
ALDH11A3, LOC115952263, LOC115953951, LOC115954797, LOC115965423, LOC115966651, LOC115967942, LOC115969526, LOC115971461, LOC115974723, LOC115975603, LOC115976506, LOC115976988, LOC115979944, LOC115982308, LOC115982787, LOC115986529, LOC115986714, LOC115986841, LOC115989474, LOC115991612, PFK4, PFK6, QL01p000204, QL03p004178,
QL03p004200, QL07p040292, QL07p040410, QL12p027502, TPI

Cellular respiration > glycolysis > methylglyoxal degradation (12):
- GLX2-1 (glyoxalase 2-1)
- GLY2 (Metallo-hydrolase/oxidoreductase superfamily protein)
- LOC115971536 (probable lactoylglutathione lyase, chloroplastic)
- LOC115975665 (probable lactoylglutathione lyase, chloroplastic)
- LOC115975677 (probable lactoylglutathione lyase, chloroplastic)
- LOC115992395 (lactoylglutathione lyase GLX1)
- LOC115992791 (lactoylglutathione lyase GLX1-like)
- QL01p015669
- QL05p052052
- QL06p023771
- QL07p026067
- QL08p009590
